One subsystem of EMBL GEMs Friedmanniella luteola DSM 21741, a genome-scale metabolic model of Friedmanniella luteola DSM 21741: 5 reactions and 2 genes.
The model file names no subsystems; reactions are grouped by the subsystem or pathway that their identifiers have in BiGG, VMH, KEGG or MetaCyc, so a group may be only a fragment of its pathway.

1. DCPDPS
   Farnesyl diphosphate + 7 Isopentenyl diphosphate → 7 Diphosphate + (E,E,E,E,E,E,E,Z,Z) Decaprenyl diphosphate  (cytosol)

2. UDPDPS2
   Isopentenyl diphosphate + (E,E,E,E,E,E,E,Z,Z) Decaprenyl diphosphate → Diphosphate + Undecaprenyl diphosphate  (cytosol)
   Genes: WP_091413754.1

3. Decaprenyl synthase, EC 2.5.1.91
   Farnesyl diphosphate + 7 Isopentenyl diphosphate → 7 Diphosphate + All trans Decaprenyl diphosphate  (cytosol)

4. Undecaprenyl-diphosphate synthase
   Isopentenyl diphosphate + All trans Decaprenyl diphosphate → Diphosphate + Undecaprenyl diphosphate  (cytosol)
   Genes: WP_091413754.1

5. 2C-methyl-D-erythritol 2,4 cyclodiphosphate dehydratase
   2-C-methyl-D-erythritol 2,4-cyclodiphosphate + H+ → 1-hydroxy-2-methyl-2-(E)-butenyl 4-diphosphate + H2O  (cytosol)
   Genes: WP_091411121.1

Genes: WP_091411121.1, WP_091413754.1

Subsystem: Polyprenyl Metabolism